Organism: Actinomadura decatromicini. Proteins placed by automatic annotation (unreviewed entries).

Member: glutamate--cysteine ligase (EC 6.3.2.2). Genes: egtA (FXF68_13950, A0A5D3FMQ7)
  L-cysteine + L-glutamate + ATP = gamma-L-glutamyl-L-cysteine + ADP + phosphate + H(+) [RHEA:13285]
Member: L-histidine N(alpha)-methyltransferase (EC 2.1.1.44). Genes: egtD (FXF68_13935, A0A5D3FJD1)
  L-histidine + 3 S-adenosyl-L-methionine = hercynine + 3 S-adenosyl-L-homocysteine + 3 H(+) [RHEA:38471]
Member: gamma-glutamyl hercynylcysteine S-oxide synthase (EC 1.14.99.50). Genes: egtB (FXF68_13945, A0A5D3FL86)
  gamma-L-glutamyl-L-cysteine + hercynine + O2 = gamma-L-glutamyl-hercynylcysteine S-oxide + H2O [RHEA:42672]
Member: gamma-glutamyl hercynylcysteine S-oxide hydrolase (EC 3.5.1.118). Genes: egtC (FXF68_13940, A0A5D3FLR5)
  gamma-L-glutamyl-hercynylcysteine S-oxide + H2O = S-(hercyn-2-yl)-L-cysteine S-oxide + L-glutamate [RHEA:42684]

Pathway: ergothioneine biosynthesis (amino-acid biosynthesis) in Actinomadura decatromicini.
